MapMan bin: Secondary metabolism > terpenoids > carotenoid biosynthesis > xanthophylls > carotenoid hydroxylase activities > carotenoid beta-ring hydroxylase (LUT5)
Species: Spirodela polyrhiza
Database: MapMan bin assignment (PLAZA 5.0)
Identifier: 9.1.6.2.1.2
Parent bin: Secondary metabolism > terpenoids > carotenoid biosynthesis > xanthophylls > carotenoid hydroxylase activities

Genes assigned to this bin (1):
- Spipo11G0058600
